Organism: Chara braunii
Source: MapMan bin assignment (PLAZA 5.0)

Genes assigned to this bin (1):
- CBR_g36359

MapMan bin: Protein biosynthesis > mRNA quality control > NGD No-Go Decay > Ribosome-associated Quality Control (RQC) complex > component RQC1
Identifier: 17.3.3.2.2
Parent bin: Protein biosynthesis > mRNA quality control > NGD No-Go Decay > Ribosome-associated Quality Control (RQC) complex
